# Tryptophan metabolism - Novilysobacter avium
KEGG pathway lavi00380
Organism: Novilysobacter avium (Prokaryotes > Bacteria > other Gammaproteobacteria > Novilysobacter)
Genes are placed on KEGG's reference pathway by orthology. The organism may not use every step.
Class: Metabolism > Amino acid metabolism

[Tryptophan metabolism, tryptophan => kynurenine => 2-aminomuconate (module M00038, partly present)]
Step 1: L-Tryptophan => L-Formylkynurenine. L-Tryptophan + Oxygen <=> L-Formylkynurenine (R00678, EC 1.13.11.11). Catalysed by tryptophan 2,3-dioxygenase: INQ42_01665.
Step 2: L-Formylkynurenine => L-Kynurenine. Reaction R01959. No gene is listed for this step.
Step 3: L-Kynurenine => 3-Hydroxy-L-kynurenine. L-Kynurenine + Oxygen + NADPH + H+ <=> 3-Hydroxy-L-kynurenine + NADP+ + H2O (R01960, EC 1.14.13.9). Catalysed by kynurenine 3-monooxygenase: INQ42_07255.
Step 4: 3-Hydroxy-L-kynurenine => 3-Hydroxyanthranilate. 3-Hydroxy-L-kynurenine + H2O <=> 3-Hydroxyanthranilate + L-Alanine (R02668, EC 3.7.1.3). Catalysed by kynureninase: kynU (INQ42_07250).
Step 5: 3-Hydroxyanthranilate => 2-Amino-3-carboxymuconate semialdehyde. 3-Hydroxyanthranilate + Oxygen <=> 2-Amino-3-carboxymuconate semialdehyde (R02665, EC 1.13.11.6). Catalysed by 3-hydroxyanthranilate 3,4-dioxygenase: INQ42_07240.
Step 6: 2-Amino-3-carboxymuconate semialdehyde => 2-Aminomuconate semialdehyde. 2-Amino-3-carboxymuconate semialdehyde <=> 2-Aminomuconate semialdehyde + CO2 (R04323, EC 4.1.1.45). Catalysed by aminocarboxymuconate-semialdehyde decarboxylase: INQ42_07245.
Step 7: 2-Aminomuconate semialdehyde => 2-Aminomuconate. 2-Aminomuconate semialdehyde + NAD+ + H2O <=> 2-Aminomuconate + H+ + NADH (R03889, EC 1.2.1.32). Catalysed by aminomuconate-semialdehyde/2-hydroxymuconate-6-semialdehyde dehydrogenase: INQ42_07225.

[Further reactions]
  3-Hydroxyanthranilate => Cinnavalininate. 2 3-Hydroxyanthranilate + 4 Oxygen <=> Cinnavalininate + 2 Superoxide + 2 Hydrogen peroxide + 2 H+ (R02670, EC 1.11.1.6). Catalysed by catalase: INQ42_01570, INQ42_04755, INQ42_11615.
  L-Formylkynurenine => Formylanthranilate. L-Formylkynurenine + H2O <=> Formylanthranilate + L-Alanine (R03936, EC 3.7.1.3). Catalysed by kynureninase: kynU.
  L-Kynurenine => Anthranilate. L-Kynurenine + H2O <=> Anthranilate + L-Alanine (R00987, EC 3.7.1.3). Catalysed by kynureninase: kynU.
  3-Hydroxykynurenamine => 4,8-Dihydroxyquinoline. 3-Hydroxykynurenamine + Oxygen <=> 4,8-Dihydroxyquinoline + Ammonia + Hydrogen peroxide (R04907, EC 1.4.3.4). Catalysed by monoamine oxidase: INQ42_12510.
  2-Oxoadipate => Glutaryl-CoA. 2-Oxoadipate + CoA + NAD+ <=> Glutaryl-CoA + CO2 + NADH + H+ (R01933, EC 1.2.1.-). Catalysed by dihydrolipoyl dehydrogenase: INQ42_02335, lpdA (INQ42_07455), lpdA (INQ42_11020); 2-oxoglutarate dehydrogenase E2 component (dihydrolipoamide succinyltransferase): sucB (INQ42_07450).
  Glutaryl-CoA => Crotonoyl-CoA. Glutaryl-CoA + Electron-transferring flavoprotein <=> Crotonoyl-CoA + Reduced electron-transferring flavoprotein + CO2 (R02488, EC 1.3.8.6). Catalysed by glutaryl-CoA dehydrogenase: INQ42_07840, INQ42_12290.
  Crotonoyl-CoA => (S)-3-Hydroxybutanoyl-CoA. (S)-3-Hydroxybutanoyl-CoA <=> Crotonoyl-CoA + H2O (R03026, EC 4.2.1.17). Catalysed by 3-hydroxyacyl-CoA dehydrogenase / enoyl-CoA hydratase / 3-hydroxybutyryl-CoA epimerase: INQ42_09125.
  (S)-3-Hydroxybutanoyl-CoA => Acetoacetyl-CoA. (S)-3-Hydroxybutanoyl-CoA + NAD+ <=> Acetoacetyl-CoA + NADH + H+ (R01975, EC 1.1.1.35). Catalysed by 3-hydroxyacyl-CoA dehydrogenase / enoyl-CoA hydratase / 3-hydroxybutyryl-CoA epimerase: INQ42_09125.
  Acetoacetyl-CoA => Acetyl-CoA. 2 Acetyl-CoA <=> CoA + Acetoacetyl-CoA (R00238, EC 2.3.1.9). Catalysed by acetyl-CoA C-acetyltransferase: INQ42_00435, INQ42_05380.
  2-Aminomuconate => gamma-Oxalocrotonate. 2-Aminomuconate + H2O <=> gamma-Oxalocrotonate + Ammonia (R03887, EC 3.5.99.5). Catalysed by 2-aminomuconate deaminase: INQ42_07235.
  5-Hydroxykynurenamine => 4,6-Dihydroxyquinoline. 5-Hydroxykynurenamine + H2O + Oxygen <=> 4,6-Dihydroxyquinoline + Ammonia + Hydrogen peroxide + H2O (R04908, EC 1.4.3.4). Catalysed by monoamine oxidase: INQ42_12510.
  Serotonin => 5-Hydroxyindoleacetaldehyde. Serotonin + H2O + Oxygen <=> 5-Hydroxyindoleacetaldehyde + Ammonia + Hydrogen peroxide (R02908, EC 1.4.3.4). Catalysed by monoamine oxidase: INQ42_12510.
  Tryptamine => Indole-3-acetaldehyde. Tryptamine + H2O + Oxygen <=> Indole-3-acetaldehyde + Ammonia + Hydrogen peroxide (R02173, EC 1.4.3.4). Catalysed by monoamine oxidase: INQ42_12510.
